S-adenosyl-L-methionine biosynthesis in Candidatus Methylopumilus turicensis

Class: Amino-acid biosynthesis. Proteins placed by automatic annotation (unreviewed entries).

Sub-pathway: S-adenosyl-L-methionine from L-methionine
Step 1 of 1: methionine adenosyltransferase (EC 2.5.1.6). Genes: metK (BN1209_0100, A0A0B7IS75)
  L-methionine + ATP + H2O = S-adenosyl-L-methionine + phosphate + diphosphate [RHEA:21080]
